L-isoleucine biosynthesis in Campylobacter portucalensis

Class: Amino-acid biosynthesis. Proteins placed by automatic annotation (unreviewed entries).

Sub-pathway: L-isoleucine from 2-oxobutanoate
Step 1 of 4: acetolactate synthase (EC 2.2.1.6). Genes: ilvN (F1B92_06440, A0A6L5WK30), F1B92_06445 (A0A6L5WLX0)
  2 pyruvate + H(+) = (2S)-2-acetolactate + CO2 [RHEA:25249]
Step 2 of 4: ketol-acid reductoisomerase (NADP(+)) (EC 1.1.1.86); ketol-acid reductoisomerase [NAD(P)(+)] (EC 1.1.1.383). Genes: ilvC (F1B92_06030, A0A6L5WJV9)
  (2R)-2,3-dihydroxy-3-methylbutanoate + NADP(+) = (2S)-2-acetolactate + NADPH + H(+) [RHEA:22068]
  (2R,3R)-2,3-dihydroxy-3-methylpentanoate + NADP(+) = (S)-2-ethyl-2-hydroxy-3-oxobutanoate + NADPH + H(+) [RHEA:13493]
Step 3 of 4: dihydroxy-acid dehydratase (EC 4.2.1.9). Genes: ilvD (F1B92_03240, A0A6L5WGB9)
  (2R)-2,3-dihydroxy-3-methylbutanoate = 3-methyl-2-oxobutanoate + H2O [RHEA:24809]
  (2R,3R)-2,3-dihydroxy-3-methylpentanoate = (S)-3-methyl-2-oxopentanoate + H2O [RHEA:27694]
Step 4 of 4: branched-chain-amino-acid transaminase (EC 2.6.1.42). Genes: ilvE (F1B92_00455, A0A6L5WIN5)
  L-isoleucine + 2-oxoglutarate = (S)-3-methyl-2-oxopentanoate + L-glutamate [RHEA:24801]
  L-valine + 2-oxoglutarate = 3-methyl-2-oxobutanoate + L-glutamate [RHEA:24813]
  L-leucine + 2-oxoglutarate = 4-methyl-2-oxopentanoate + L-glutamate [RHEA:18321]
